# Cytosolic DNA-sensing pathway - Passer montanus (Eurasian tree sparrow)
KEGG pathway pmoa04623
Organism: Passer montanus (Eurasian tree sparrow) (Eukaryotes > Animals > Birds > Passeriformes)
The steps and any description are KEGG's general ones. This genome's genes are matched to them by orthology.
Class: Organismal Systems > Immune system

Specific families of pattern recognition receptors are responsible for detecting foreign DNA from invading microbes or host cells and generating innate immune responses. DAI is the first identified sensor of cytosolic DNA which activates the IRF and NF-{kappa}B transcription factors, leading to production of type I interferon and other cytokines. The second type of cytoplasmic DNA sensor is AIM2. Upon sensing DNA, AIM2 triggers the assembly of the inflammasome, culminating in interleukin maturation. In addition to these receptors, there is a mechanism to sense foreign DNA, with the host RNA polymerase III converting the DNA into RNA for recognition by the RNA sensor RIG-I. These pathways provide various means to alert the cell.

Interactions and regulation (reference wiring, genes placed by orthology)
DNASE2B indirectly inhibits DNA.
DNA activates CGAS and DDX41.
DNA indirectly activates RIGI.
DDX41 activates STING1.
CGAS induces expression of Cyclic GMP-AMP.
Cyclic GMP-AMP activates STING1 by binding.
RIGI activates MAVS.
MAVS indirectly activates NFKB1/RELA.
MAVS binds STING1.
NFKB1/RELA induces expression of IL6.
SAMHD1 indirectly inhibits DNA.
ADAR indirectly inhibits DNA.
The complex of ZDHHC1 + STING1 activates TBK1 and IKBKE.
IKBKE binds IRF7.
IRF7 induces expression of 120506850 [IFNA]/120512099 [IFNA].
TBK1 binds IRF7.
RIPK1 activates IKBKG/CHUK/IKBKB by phosphorylation.
IKBKG/CHUK/IKBKB phosphorylates NFKBIB/NFKBIA.
NFKBIB/NFKBIA dissociates from NFKB1/RELA.
NFKB1/RELA induces expression of 120513452 [CCL4]/120513463 [CCL4] and 120511595 [CCL5]/120513451 [CCL5].
120497940 [CASP8]/120498528 [CASP8] activates CASP3/CASP7.
CASP3/CASP7 activates GSDME.

Genes
POLR3A (120510929): DNA-directed RNA polymerase III subunit RPC1 [K03018; EC 2.7.7.6]
POLR3B (120510028): DNA-directed RNA polymerase III subunit RPC2 isoform X1 [K03021; EC 2.7.7.6]
POLR3C (120506964): DNA-directed RNA polymerase III subunit RPC3 [K03023]
POLR3D (120497191): DNA-directed RNA polymerase III subunit RPC4 isoform X1 [K03026]
POLR3E (120513045): DNA-directed RNA polymerase III subunit RPC5 [K14721]
POLR1C (120506857): DNA-directed RNA polymerases I and III subunit RPAC1 [K03027]
POLR3K (120513348): DNA-directed RNA polymerase III subunit RPC10 [K03019]
120512650: DNA-directed RNA polymerases I and III subunit RPAC2-like [K03020]
POLR3H (120510079): DNA-directed RNA polymerase III subunit RPC8 [K03022]
POLR3G (120495812): LOW QUALITY PROTEIN: DNA-directed RNA polymerase III subunit RPC7 [K03024]
120500691: DNA-directed RNA polymerase III subunit RPC7-like [K03024]
120502600: DNA-directed RNA polymerase III subunit RPC7-like [K03024]
POLR3F (120506246): DNA-directed RNA polymerase III subunit RPC6 isoform X1 [K03025]
POLR2E (120495840): DNA-directed RNA polymerases I, II, and III subunit RPABC1 [K03013]
POLR2F (120510106): DNA-directed RNA polymerases I, II, and III subunit RPABC2 [K03014]
POLR2H (120504222): DNA-directed RNA polymerases I, II, and III subunit RPABC3 isoform X1 [K03016]
POLR2K (120500874): DNA-directed RNA polymerases I, II, and III subunit RPABC4 [K03009]
POLR2L (120511431): DNA-directed RNA polymerases I, II, and III subunit RPABC5 [K03007]
RIGI (120513581): antiviral innate immune response receptor RIG-I isoform X1 [K12646; EC 5.6.2.6]
MAVS (120509501): mitochondrial antiviral-signaling protein [K12648]
NFKB1 (120498829): nuclear factor NF-kappa-B p105 subunit isoform X1 [K02580]
RELA (120507316): transcription factor p65 [K04735]
IL6 (120501209): interleukin-6 [K05405]
G3BP1 (120498526): ras GTPase-activating protein-binding protein 1 isoform X1 [K17265; EC 5.6.2.5, 5.6.2.3]
CGAS (120511371): cyclic GMP-AMP synthase [K17834; EC 2.7.7.86]
STING1 (120498576): stimulator of interferon genes protein [K12654]
ZDHHC1 (120508137): palmitoyltransferase ZDHHC1 isoform X1 [K20027; EC 2.3.1.225]
DDX41 (120498521): probable ATP-dependent RNA helicase DDX41 [K13116; EC 5.6.2.7]
TBK1 (120499842): serine/threonine-protein kinase TBK1 [K05410; EC 2.7.11.10]
IKBKE (120497659): inhibitor of nuclear factor kappa-B kinase subunit epsilon isoform X1 [K07211; EC 2.7.11.10]
IRF7 (120511392): interferon regulatory factor 7 isoform X1 [K09447]
120506850: interferon-like [K05414]
120512099: interferon kappa-like [K05414]
RIPK1 (120497257): receptor-interacting serine/threonine-protein kinase 1 isoform X1 [K02861; EC 2.7.11.1]
IKBKG (120504128): NF-kappa-B essential modulator [K07210]
CHUK (120499710): inhibitor of nuclear factor kappa-B kinase subunit alpha [K04467; EC 2.7.11.10]
IKBKB (120504880): inhibitor of nuclear factor kappa-B kinase subunit beta [K07209; EC 2.7.11.10]
NFKBIB (120505723): NF-kappa-B inhibitor beta [K02581]
NFKBIA (120500453): NF-kappa-B inhibitor alpha [K04734]
120513452: C-C motif chemokine 4 homolog [K12964]
120513463: C-C motif chemokine 4 homolog [K12964]
120511595: C-C motif chemokine 5-like [K12499]
120513451: C-C motif chemokine 5-like [K12499]
FADD (120509904): FAS-associated death domain protein [K02373]
120497940: caspase-8-like isoform X1 [K04398; EC 3.4.22.61]
120498528: caspase-8-like [K04398; EC 3.4.22.61]
MLKL (120508118): mixed lineage kinase domain-like protein [K08849; EC 2.7.11.1]
CASP3 (120497893): caspase-3 [K02187; EC 3.4.22.56]
CASP7 (120502211): caspase-7 [K04397; EC 3.4.22.60]
GSDME (120502026): gasdermin-E [K22146]
IL1B (120505484): interleukin-1 beta isoform X1 [K04519]
IL18 (120508363): interleukin-18 [K05482]
ADAR (120498974): double-stranded RNA-specific adenosine deaminase isoform X1 [K12968; EC 3.5.4.37]
SAMHD1 (120497730): deoxynucleoside triphosphate triphosphohydrolase SAMHD1 isoform X1 [K22544; EC 3.1.5.-]
DNASE2B (120510817): deoxyribonuclease-2-beta [K01158; EC 3.1.22.1]
